Fatty acid synthesis in Paenibacillus rubinfantis DSM 101191
Subsystem of AGORA2 Paenibacillus rubinfantis DSM 101191, a genome-scale metabolic model of Paenibacillus rubinfantis DSM 101191, version 2.01. It holds 88 reactions and 11 genes.
Reactions are grouped by the subsystem they have in other AGORA2 strains.

reaction | equation | compartment | EC | gene rule | PMID
3HAD12M14: 12-methyl-3-hydroxy-tetra-decanoyl-ACP hydro-lyase | 12-methyl-3-hydroxy-tetra-decanoyl-ACP → 12-methyl-trans-tetra-dec-2-enoyl-ACP + H2O | cytoplasm | 4.2.1.59 | BN3277_RS07785 | -
EAR12M14x: 12-methyl-trans-tetra-dec-2-enoyl-ACPNAD+ oxidoreductase (A-specific) | 12-methyl-trans-tetra-dec-2-enoyl-ACP + H+ + NADH → 12-methyl-tetra-decanoyl-ACP + NAD+ | cytoplasm | 1.3.1.9 | BN3277_RS11260 | -
3HAD13M14: 13-methyl-3-hydroxy-tetra-decanoyl-ACP hydro-lyase | 13-methyl-3-hydroxy-tetra-decanoyl-ACP → 13-methyl-trans-tetra-dec-2-enoyl-ACP + H2O | cytoplasm | 4.2.1.59 | BN3277_RS07785 | -
EAR13M14x: 13-methyl-trans-tetra-dec-2-enoyl-ACPNAD+ oxidoreductase (A-specific) | 13-methyl-trans-tetra-dec-2-enoyl-ACP + H+ + NADH → 13-methyl-tetra-decanoyl-ACP + NAD+ | cytoplasm | 1.3.1.9 | BN3277_RS11260 | -
3HAD141: 3-hydroxyacyl-[acyl-carrier-protein] dehydratase (n-C14:1) | (R)-3-hydroxy-cis-myristol-7-eoyl-[acyl-carrier protein] → H2O + trans-3-cis-7-myristoleoyl-[acyl-carrier protein] | cytoplasm | 4.2.1.59 | BN3277_RS07785 | -
3HAD181: 3-hydroxyacyl-[acyl-carrier-protein] dehydratase (n-C18:1) | (R)-3-hydroxy-cis-vacc-11-enoyl-[acyl-carrier protein] → H2O + trans-3-cis-11-vacceoyl-[acyl-carrier protein] | cytoplasm | 4.2.1.59 | BN3277_RS07785 | -
3HAD6M8: 6-methyl-3-hydroxy-octanoyl-ACP hydro-lyase | 6-methyl-3-hydroxy-octanoyl-ACP → 6-methyl-trans-oct-2-enoyl-ACP + H2O | cytoplasm | 4.2.1.59 | BN3277_RS07785 | -
EAR6M8x: 6-methyl-trans-oct-2-enoyl-ACPNAD+ oxidoreductase (A-specific) | 6-methyl-trans-oct-2-enoyl-ACP + H+ + NADH → 6-methyl-octanoyl-ACP + NAD+ | cytoplasm | 1.3.1.9 | BN3277_RS11260 | -
3HAD7M8: 7-methyl-3-hydroxy-octanoyl-ACP hydro-lyase | 7-methyl-3-hydroxy-octanoyl-ACP → 7-methyl-trans-oct-2-enoyl-ACP + H2O | cytoplasm | 4.2.1.59 | BN3277_RS07785 | -
EAR7M8x: 7-methyl-trans-oct-2-enoyl-ACPNAD+ oxidoreductase (A-specific) | 7-methyl-trans-oct-2-enoyl-ACP + H+ + NADH → 7-methyl-octanoyl-ACP + NAD+ | cytoplasm | 1.3.1.9 | BN3277_RS11260 | -
3HAD9M10: 9-methyl-3-hydroxy-decanoyl-ACP hydro-lyase | 9-methyl-3-hydroxy-decanoyl-ACP → 9-methyl-trans-dec-2-enoyl-ACP + H2O | cytoplasm | 4.2.1.59 | BN3277_RS07785 | -
EAR9M10x: 9-methyl-trans-dec-2-enoyl-ACPNAD+ oxidoreductase (A-specific) | 9-methyl-trans-dec-2-enoyl-ACP + H+ + NADH → 9-methyl-decanoyl-ACP + NAD+ | cytoplasm | 1.3.1.9 | BN3277_RS11260 | -
EAR100x: enoyl-[acyl-carrier-protein] reductase (NADH) (n-C10:0) | H+ + NADH + trans-Dec-2-enoyl-[acyl-carrier protein] → Decanoyl-ACP (n-C10:0ACP) + NAD+ | cytoplasm | 1.3.1.9 | BN3277_RS11260 | -
3OAS120: 3-oxoacyl-[acyl-carrier-protein] synthase (n-C12:0) | Decanoyl-ACP (n-C10:0ACP) + H+ + Malonyl-[acyl-carrier protein] → 3-Oxododecanoyl-[acyl-carrier protein] + acyl carrier protein + CO2 | cytoplasm | 2.3.1.41 | BN3277_RS19205 or BN3277_RS18950 | -
3OAR120: 3-oxoacyl-[acyl-carrier-protein] reductase (n-C12:0) | 3-Oxododecanoyl-[acyl-carrier protein] + H+ + NADPH ⇌ (R)-3-Hydroxydodecanoyl-[acyl-carrier protein] + NADP+ | cytoplasm | 1.1.1.100 | BN3277_RS18960 | -
3HAD120: 3-hydroxyacyl-[acyl-carrier-protein] dehydratase (n-C12:0) | (R)-3-Hydroxydodecanoyl-[acyl-carrier protein] → H2O + trans-Dodec-2-enoyl-[acyl-carrier protein] | cytoplasm | 4.2.1.59 | BN3277_RS07785 | -
EAR120x: enoyl-[acyl-carrier-protein] reductase (NADH) (n-C12:0) | H+ + NADH + trans-Dodec-2-enoyl-[acyl-carrier protein] → Dodecanoyl-ACP (n-C12:0ACP) + NAD+ | cytoplasm | 1.3.1.9 | BN3277_RS11260 | -
3OAS140: 3-oxoacyl-[acyl-carrier-protein] synthase (n-C14:0) | Dodecanoyl-ACP (n-C12:0ACP) + H+ + Malonyl-[acyl-carrier protein] → 3-Oxotetradecanoyl-[acyl-carrier protein] + acyl carrier protein + CO2 | cytoplasm | 2.3.1.41 | BN3277_RS19205 or BN3277_RS18950 | -
3OAR140: 3-oxoacyl-[acyl-carrier-protein] reductase (n-C14:0) | 3-Oxotetradecanoyl-[acyl-carrier protein] + H+ + NADPH ⇌ (R)-3-Hydroxytetradecanoyl-[acyl-carrier protein] + NADP+ | cytoplasm | 1.1.1.100 | BN3277_RS18960 | -
3HAD140: 3-hydroxyacyl-[acyl-carrier-protein] dehydratase (n-C14:0) | (R)-3-Hydroxytetradecanoyl-[acyl-carrier protein] → H2O + trans-Tetradec-2-enoyl-[acyl-carrier protein] | cytoplasm | 4.2.1.59 | BN3277_RS07785 | -
EAR140x: enoyl-[acyl-carrier-protein] reductase (NADH) (n-C14:0) | H+ + NADH + trans-Tetradec-2-enoyl-[acyl-carrier protein] → Myristoyl-ACP (n-C14:0ACP) + NAD+ | cytoplasm | 1.3.1.9 | BN3277_RS11260 | -
3OAS160: 3-oxoacyl-[acyl-carrier-protein] synthase (n-C16:0) | H+ + Malonyl-[acyl-carrier protein] + Myristoyl-ACP (n-C14:0ACP) → 3-Oxohexadecanoyl-[acyl-carrier protein] + acyl carrier protein + CO2 | cytoplasm | 2.3.1.41 | BN3277_RS19205 or BN3277_RS18950 | -
3OAR160: 3-oxoacyl-[acyl-carrier-protein] reductase (n-C16:0) | 3-Oxohexadecanoyl-[acyl-carrier protein] + H+ + NADPH ⇌ R-3-hydroxypalmitoyl-[acyl-carrier protein] + NADP+ | cytoplasm | 1.1.1.100 | BN3277_RS18960 | -
AACPS2: acyl-[acyl-carrier-protein] synthetase  (n-C14:1) | acyl carrier protein + ATP + tetradecenoate (n-C14:1) → AMP + Diphosphate + cis-tetradec-7-enoyl-[acyl-carrier protein] (n-C14:1) | cytoplasm | 6.2.1.20 | BN3277_RS18955 | -
AACPS4: acyl-[acyl-carrier-protein] synthetase  (n-C16:1) | acyl carrier protein + ATP + Hexadecenoate (n-C16:1) → AMP + cis-hexadec-9-enoyl-[acyl-carrier protein] (n-C16:1) + Diphosphate | cytoplasm | - | BN3277_RS18955 | -
AACPS7: acyl-[acyl-carrier-protein] synthetase  (n-C12:0) | acyl carrier protein + ATP + laurate → AMP + Dodecanoyl-ACP (n-C12:0ACP) + Diphosphate | cytoplasm | 6.2.1.20 | BN3277_RS18955 | -
AACPS8: acyl-[acyl-carrier-protein] synthetase  (n-C10:0) | acyl carrier protein + ATP + Decanoate (n-C10:0) → AMP + Decanoyl-ACP (n-C10:0ACP) + Diphosphate | cytoplasm | 6.2.1.20 | BN3277_RS18955 | -
EAR10M11x: 10-methyl-trans-undec-2-enoyl-ACPNAD+ oxidoreductase (A-specific) | 10-methyl-trans-undec-2-enoyl-ACP + H+ + NADH → 10-methyl-undecanoyl-ACP + NAD+ | cytoplasm | 1.3.1.9 | BN3277_RS11260 | -
EAR10M12x: 10-methyl-trans-dodec-2-enoyl-ACPNAD+ oxidoreductase (A-specific) | 10-methyl-trans-dodec-2-enoyl-ACP + H+ + NADH → 10-methyl-dodecanoyl-ACP + NAD+ | cytoplasm | 1.3.1.9 | BN3277_RS11260 | -
EAR11M12x: 11-methyl-trans-dodec-2-enoyl-ACPNAD+ oxidoreductase (A-specific) | 11-methyl-trans-dodec-2-enoyl-ACP + H+ + NADH → 11-methyl-dodecanoyl-ACP + NAD+ | cytoplasm | 1.3.1.9 | BN3277_RS11260 | -
EAR12M13x: 12-methyl-trans-tridec-2-enoyl-ACPNAD+ oxidoreductase (A-specific) | 12-methyl-trans-tridec-2-enoyl-ACP + H+ + NADH → 12-methyl-tridecanoyl-ACP + NAD+ | cytoplasm | 1.3.1.9 | BN3277_RS11260 | -
EAR14M15x: 14-methyl-trans-pentadec-2-enoyl-ACPNAD+ oxidoreductase (A-specific) | 14-methyl-trans-pentadec-2-enoyl-ACP + H+ + NADH → 14-methyl-pentadecanoyl-ACP + NAD+ | cytoplasm | 1.3.1.9 | BN3277_RS11260 | -
EAR14M16x: 14-methyl-trans-hexa-dec-2-enoyl-ACPNAD+ oxidoreductase (A-specific) | 14-methyl-trans-hexa-dec-2-enoyl-ACP + H+ + NADH → 14-methyl-hexa-decanoyl-ACP + NAD+ | cytoplasm | 1.3.1.9 | BN3277_RS11260 | -
EAR15M16x: 15-methyl-trans-hexa-dec-2-enoyl-ACPNAD+ oxidoreductase (A-specific) | 15-methyl-trans-hexa-dec-2-enoyl-ACP + H+ + NADH → 15-methyl-hexa-decanoyl-ACP + NAD+ | cytoplasm | 1.3.1.9 | BN3277_RS11260 | -
EAR160x: enoyl-[acyl-carrier-protein] reductase (NADH) (n-C16:0) | H+ + NADH + trans-Hexadec-2-enoyl-[acyl-carrier protein] → NAD+ + Palmitoyl-ACP (n-C16:0ACP) | cytoplasm | 1.3.1.9 | BN3277_RS11260 | -
3OAS180: 3-oxoacyl-[acyl-carrier-protein] synthase (n-C18:0) | H+ + Malonyl-[acyl-carrier protein] + Palmitoyl-ACP (n-C16:0ACP) → 3-Oxooctadecanoyl-[acyl-carrier protein] + acyl carrier protein + CO2 | cytoplasm | 2.3.1.41 | BN3277_RS19205 or BN3277_RS18950 | -
3OAR180: 3-oxoacyl-[acyl-carrier-protein] reductase (n-C18:0) | 3-Oxooctadecanoyl-[acyl-carrier protein] + H+ + NADPH ⇌ (R)-3-Hydroxyoctadecanoyl-[acyl-carrier protein] + NADP+ | cytoplasm | 1.1.1.100 | BN3277_RS03960 or BN3277_RS18960 | -
3HAD180: 3-hydroxyacyl-[acyl-carrier-protein] dehydratase (n-C18:0) | (R)-3-Hydroxyoctadecanoyl-[acyl-carrier protein] → H2O + trans-octadec-2-enoyl-[acyl-carrier protein] | cytoplasm | 4.2.1.59 | BN3277_RS07785 | -
EAR180x: enoyl-[acyl-carrier-protein] reductase (NADH) (n-C18:0) | H+ + NADH + trans-octadec-2-enoyl-[acyl-carrier protein] → NAD+ + Octadecanoyl-ACP (n-C18:0ACP) | cytoplasm | 1.3.1.9 | BN3277_RS11260 | -
EAR4M5x: 4-methyl-trans-pent-2-enoyl-ACPNAD+ oxidoreductase (A-specific) | 4-methyl-trans-pent-2-enoyl-ACP + H+ + NADH → 4-methyl-pentanoyl-ACP + NAD+ | cytoplasm | 1.3.1.9 | BN3277_RS11260 | -
EAR4M6x: 4-methyl-trans-hex-2-enoyl-ACPNAD+ oxidoreductase (A-specific) | 4-methyl-trans-hex-2-enoyl-ACP + H+ + NADH → 4-methyl-hexanoyl-ACP + NAD+ | cytoplasm | 1.3.1.9 | BN3277_RS11260 | -
EAR5M6x: 5-methyl-trans-hex-2-enoyl-ACPNAD+ oxidoreductase (A-specific) | 5-methyl-trans-hex-2-enoyl-ACP + H+ + NADH → 5-methyl-hexanoyl-ACP + NAD+ | cytoplasm | 1.3.1.9 | BN3277_RS11260 | -
EAR6M7x: 6-methyl-trans-hept-2-enoyl-ACPNAD+ oxidoreductase (A-specific) | 6-methyl-trans-hept-2-enoyl-ACP + H+ + NADH → 6-methyl-heptanoyl-ACP + NAD+ | cytoplasm | 1.3.1.9 | BN3277_RS11260 | -
EAR8M10x: 8-methyl-trans-dec-2-enoyl-ACPNAD+ oxidoreductase (A-specific) | 8-methyl-trans-dec-2-enoyl-ACP + H+ + NADH → 8-methyl-decanoyl-ACP + NAD+ | cytoplasm | 1.3.1.9 | BN3277_RS11260 | -
EAR8M9x: 8-methyl-trans-non-2-enoyl-ACPNAD+ oxidoreductase (A-specific) | 8-methyl-trans-non-2-enoyl-ACP + H+ + NADH → 8-methyl-nonanoyl-ACP + NAD+ | cytoplasm | 1.3.1.9 | BN3277_RS11260 | -
ECOAH12: 3-hydroxyacyl-CoA dehydratase (3-hydroxyisobutyryl-CoA) | 2-Methylprop-2-enoyl-CoA + H2O → (S)-3-Hydroxyisobutyryl-CoA | cytoplasm | 4.2.1.17 | BN3277_RS22050 | -
ECOAH9: 2-Methylprop-2-enoyl-CoA (2-Methylbut-2-enoyl-CoA) | 2-methylcrotonoyl-CoA(4-) + H2O ⇌ (2S,3S)-3-hydroxy-2-methylbutanoyl-CoA(4-) | cytoplasm | 4.2.1.17 | BN3277_RS22050 | -
HACD9: 3-hydroxyacyl-CoA dehydrogenase (2-Methylacetoacetyl-CoA) | (2S,3S)-3-hydroxy-2-methylbutanoyl-CoA(4-) + NAD+ ⇌ 2-methylacetoacetyl-CoA(4-) + H+ + NADH | cytoplasm | 1.1.1.35 | BN3277_RS13015 | -
FACOAL140i: Fatty-Acid- Coenzyme A Ligase (Tetradecanoate) | ATP + CoA + tetradecanoate (n-C14:0) → AMP + Diphosphate + Tetradecanoyl-CoA (n-C14:0CoA) | cytoplasm | 6.2.1.3 | BN3277_RS17760 | -
FACOAL160i: C160 Fatty Acid Activation | ATP + CoA + Hexadecanoate (n-C16:0) → AMP + Palmitoyl-CoA (n-C16:0CoA) + Diphosphate | cytoplasm | 6.2.1.3 | BN3277_RS17760 | -
FACOAL161: Fatty-Acid- Coenzyme A Ligase (Hexadecenoate) | ATP + CoA + Hexadecenoate (n-C16:1) ⇌ AMP + Hexadecenoyl-CoA (n-C16:1CoA) + Diphosphate | cytoplasm | - | BN3277_RS17760 | -
FACOAL180i: C180 Fatty Acid Activation | ATP + CoA + octadecanoate (n-C18:0) → AMP + Diphosphate + Stearoyl-CoA (n-C18:0CoA) | cytoplasm | 6.2.1.3 | BN3277_RS17760 | -
FACOAL181i: C181 Fatty Acid Activation | ATP + CoA + octadecenoate (n-C18:1) → AMP + Octadecenoyl-CoA (n-C18:1CoA) + Diphosphate | cytoplasm | 6.2.1.3 | BN3277_RS17760 | -
FACOALAI15: fatty-acid--CoA ligase (ANTEISO15) | ATP + CoA + Fatty acid (Anteiso-C15:0) ⇌ fa4coa,Anteiso-C15:0 CoA Anteisopentadecanoyl-CoA + AMP + Diphosphate | cytoplasm | 6.2.1.3 | BN3277_RS17760 | -
FACOALAI17: fatty-acid--CoA ligase (ANTEISO17) | ATP + CoA + Fatty acid (Anteiso-C17:0) ⇌ fa12coa,Anteiso-C17:0 CoA Anteisoheptadecanoyl-CoA + AMP + Diphosphate | cytoplasm | 6.2.1.3 | BN3277_RS17760 | -
FACOALI14: fatty-acid--CoA ligase (ISO14) | ATP + CoA + Fatty acid (Iso-C14:0) ⇌ AMP + fa1coa,Iso-C14:0 CoA Isotetradecanoyl-CoA + Diphosphate | cytoplasm | 6.2.1.3 | BN3277_RS17760 | -
FACOALI15: fatty-acid--CoA ligase (ISO15) | ATP + CoA + Fatty acid (Iso-C15:0) ⇌ AMP + fa3coa,Iso-C15:0 CoA Isopentadecanoyl-CoA + Diphosphate | cytoplasm | 6.2.1.3 | BN3277_RS17760 | -
FACOALI16: fatty-acid--CoA ligase (ISO16) | ATP + CoA + Fatty acid (iso-C16:0) ⇌ AMP + fa6coa,Iso-C16:0 CoA Isohexadecanoyl-CoA + Diphosphate | cytoplasm | 6.2.1.3 | BN3277_RS17760 | -
FACOALI17: fatty-acid--CoA ligase (ISO17) | ATP + CoA + Fatty acid (Iso-C17:0) ⇌ AMP + fa11coa, Iso-C17:0 CoA Isoheptadecanoyl-CoA + Diphosphate | cytoplasm | 6.2.1.3 | BN3277_RS17760 | -
HACD1: 3-hydroxyacyl-CoA dehydrogenase (acetoacetyl-CoA) | Acetoacetyl-CoA + H+ + NADH ⇌ (S)-3-hydroxybutanoyl-CoA(4-) + NAD+ | cytoplasm | 1.1.1.35 | BN3277_RS17775 or BN3277_RS13015 or BN3277_RS22050 | -
ECOAH1: 3-hydroxyacyl-CoA dehydratase (3-hydroxybutanoyl-CoA) | (S)-3-hydroxybutanoyl-CoA(4-) ⇌ crotonoyl-CoA(4-) + H2O | cytoplasm | 4.2.1.17 | BN3277_RS22050 | -
HACD2: 3-hydroxyacyl-CoA dehydrogenase (3-oxohexanoyl-CoA) | 3-Oxohexanoyl-CoA + H+ + NADH ⇌ (S)-3-Hydroxyhexanoyl-CoA + NAD+ | cytoplasm | 1.1.1.35 | BN3277_RS17775 or BN3277_RS13015 | -
ECOAH2: 3-hydroxyacyl-CoA dehydratase (3-hydroxyhexanoyl-CoA) | (S)-3-Hydroxyhexanoyl-CoA ⇌ H2O + trans-Hex-2-enoyl-CoA | cytoplasm | 4.2.1.17 | BN3277_RS22050 | -
HACD3: 3-hydroxyacyl-CoA dehydrogenase (3-oxooctanoyl-CoA) | 3-Oxooctanoyl-CoA + H+ + NADH ⇌ (S)-3-Hydroxyoctanoyl-CoA + NAD+ | cytoplasm | 1.1.1.35 | BN3277_RS17775 | -
ECOAH3: 3-hydroxyacyl-CoA dehydratase (3-hydroxyoctanoyl-CoA) | (S)-3-Hydroxyoctanoyl-CoA ⇌ H2O + trans-Oct-2-enoyl-CoA | cytoplasm | 4.2.1.17 | BN3277_RS22050 | -
HACD4: 3-hydroxyacyl-CoA dehydrogenase (3-oxodecanoyl-CoA) | 3-Oxodecanoyl-CoA + H+ + NADH ⇌ (S)-3-Hydroxydecanoyl-CoA + NAD+ | cytoplasm | 1.1.1.35 | BN3277_RS17775 | -
ECOAH4: 3-hydroxyacyl-CoA dehydratase (3-hydroxydecanoyl-CoA) | (S)-3-Hydroxydecanoyl-CoA ⇌ trans-Dec-2-enoyl-CoA + H2O | cytoplasm | 4.2.1.17 | BN3277_RS22050 | -
HACD5: 3-hydroxyacyl-CoA dehydrogenase (3-oxododecanoyl-CoA) | 3-Oxododecanoyl-CoA + H+ + NADH ⇌ (S)-3-Hydroxydodecanoyl-CoA + NAD+ | cytoplasm | 1.1.1.35 | BN3277_RS17775 | -
ECOAH5: 3-hydroxyacyl-CoA dehydratase (3-hydroxydodecanoyl-CoA) | (S)-3-Hydroxydodecanoyl-CoA ⇌ trans-Dodec-2-enoyl-CoA + H2O | cytoplasm | 4.2.1.17 | BN3277_RS22050 | -
HACD6: 3-hydroxyacyl-CoA dehydrogenase (3-oxotetradecanoyl-CoA) | 3-Oxotetradecanoyl-CoA + H+ + NADH ⇌ (S)-3-Hydroxytetradecanoyl-CoA + NAD+ | cytoplasm | 1.1.1.35 | BN3277_RS17775 | -
ECOAH6: 3-hydroxyacyl-CoA dehydratase (3-hydroxytetradecanoyl-CoA) | (S)-3-Hydroxytetradecanoyl-CoA ⇌ H2O + trans-Tetradec-2-enoyl-CoA | cytoplasm | 4.2.1.17 | BN3277_RS22050 | -
HACD7: 3-hydroxyacyl-CoA dehydrogenase (3-oxohexadecanoyl-CoA) | 3-oxopalmitoyl-CoA(4-) + H+ + NADH ⇌ (S)-3-Hydroxyhexadecanoyl-CoA + NAD+ | cytoplasm | 1.1.1.35 | BN3277_RS17775 | -
ECOAH7: 3-hydroxyacyl-CoA dehydratase (3-hydroxyhexadecanoyl-CoA) | (S)-3-Hydroxyhexadecanoyl-CoA ⇌ H2O + trans-Hexadec-2-enoyl-CoA | cytoplasm | 4.2.1.17 | BN3277_RS22050 | -
HADPCOADH3: 3-hydroxyadipyl-CoA dehydrogenase (NADH) | (3S)-3-Hydroxyadipyl-CoA + NAD+ → H+ + NADH + 3-Oxoadipyl-CoA | cytoplasm | 1.1.1.35 | BN3277_RS13015 | -
KAS14: beta-ketoacyl-ACP synthase | Acetyl-ACP + H+ + Malonyl-[acyl-carrier protein] → acyl carrier protein + Acetoacetyl-ACP + CO2 | cytoplasm | 2.3.1.41 | BN3277_RS19205 or BN3277_RS18950 | -
3OAR40: 3-oxoacyl-[acyl-carrier-protein] reductase (n-C4:0) | Acetoacetyl-ACP + H+ + NADPH ⇌ (3R)-3-Hydroxyacyl-[acyl-carrier protein] + NADP+ | cytoplasm | 1.1.1.100 | BN3277_RS18960 | -
3HAD40: 3-hydroxyacyl-[acyl-carrier-protein] dehydratase (n-C4:0) | (3R)-3-Hydroxyacyl-[acyl-carrier protein] → But-2-enoyl-[acyl-carrier protein] + H2O | cytoplasm | 4.2.1.59 | BN3277_RS07785 | -
EAR40x: enoyl-[acyl-carrier-protein] reductase (NADH) (n-C4:0) | But-2-enoyl-[acyl-carrier protein] + H+ + NADH → Butyryl-ACP (n-C4:0ACP) + NAD+ | cytoplasm | 1.3.1.9 | BN3277_RS11260 | -
3OAS60: 3-oxoacyl-[acyl-carrier-protein] synthase (n-C6:0) | Butyryl-ACP (n-C4:0ACP) + H+ + Malonyl-[acyl-carrier protein] → 3-Oxohexanoyl-[acyl-carrier protein] + acyl carrier protein + CO2 | cytoplasm | 2.3.1.41 | BN3277_RS18950 or BN3277_RS19205 | -
3OAR60: 3-oxoacyl-[acyl-carrier-protein] reductase (n-C6:0) | 3-Oxohexanoyl-[acyl-carrier protein] + H+ + NADPH ⇌ (R)-3-Hydroxyhexanoyl-[acyl-carrier protein] + NADP+ | cytoplasm | 1.1.1.100 | BN3277_RS18960 | -
3HAD60: 3-hydroxyacyl-[acyl-carrier-protein] dehydratase (n-C6:0) | (R)-3-Hydroxyhexanoyl-[acyl-carrier protein] → H2O + trans-Hex-2-enoyl-[acyl-carrier protein] | cytoplasm | 4.2.1.59 | BN3277_RS07785 | -
EAR60x: enoyl-[acyl-carrier-protein] reductase (NADH) (n-C6:0) | H+ + NADH + trans-Hex-2-enoyl-[acyl-carrier protein] → Hexanoyl-ACP (n-C6:0ACP) + NAD+ | cytoplasm | 1.3.1.9 | BN3277_RS11260 | -
3OAS80: 3-oxoacyl-[acyl-carrier-protein] synthase (n-C8:0) | H+ + Hexanoyl-ACP (n-C6:0ACP) + Malonyl-[acyl-carrier protein] → 3-Oxooctanoyl-[acyl-carrier protein] + acyl carrier protein + CO2 | cytoplasm | 2.3.1.41 | BN3277_RS19205 or BN3277_RS18950 | -
3OAR80: 3-oxoacyl-[acyl-carrier-protein] reductase (n-C8:0) | 3-Oxooctanoyl-[acyl-carrier protein] + H+ + NADPH ⇌ (R)-3-Hydroxyoctanoyl-[acyl-carrier protein] + NADP+ | cytoplasm | 1.1.1.100 | BN3277_RS18960 | -
3HAD80: 3-hydroxyacyl-[acyl-carrier-protein] dehydratase (n-C8:0) | (R)-3-Hydroxyoctanoyl-[acyl-carrier protein] → H2O + trans-Oct-2-enoyl-[acyl-carrier protein] | cytoplasm | 4.2.1.59 | BN3277_RS07785 | -
EAR80x: enoyl-[acyl-carrier-protein] reductase (NADH) (n-C8:0) | H+ + NADH + trans-Oct-2-enoyl-[acyl-carrier protein] → NAD+ + Octanoyl-ACP (n-C8:0ACP) | cytoplasm | 1.3.1.9 | BN3277_RS11260 | -
3OAS100: 3-oxoacyl-[acyl-carrier-protein] synthase (n-C10:0) | H+ + Malonyl-[acyl-carrier protein] + Octanoyl-ACP (n-C8:0ACP) → 3-Oxodecanoyl-[acyl-carrier protein] + acyl carrier protein + CO2 | cytoplasm | 2.3.1.41 | BN3277_RS18950 or BN3277_RS19205 | -
3OAR100: 3-oxoacyl-[acyl-carrier-protein] reductase (n-C10:0) | 3-Oxodecanoyl-[acyl-carrier protein] + H+ + NADPH ⇌ (R)-3-Hydroxydecanoyl-[acyl-carrier protein] + NADP+ | cytoplasm | 1.1.1.100 | BN3277_RS18960 | -